# Cell cycle organisation > organelle division > plastid division > FtsZ ring placement > assembly factor (MinD)

Organism: Eragrostis curvula
Source: MapMan bin assignment (PLAZA 5.0)

Genes assigned to this bin (1):
- EJB05_46649

Identifier: 13.6.1.2.1
Parent bin: Cell cycle organisation > organelle division > plastid division > FtsZ ring placement
